Folate transport and metabolism - Planococcus dechangensis
KEGG pathway pdec04981
Organism: Planococcus dechangensis (Prokaryotes > Bacteria > Bacilli > Planococcus)
Derived from the reference map by orthology, which does not show that the pathway is active here.
Class: Organismal Systems > Digestive system

[Genes]
  H1Q58_07585: 5-formyltetrahydrofolate cyclo-ligase [K01934; EC 6.3.3.2]
  H1Q58_08955: dihydrofolate reductase [K00287; EC 1.5.1.3]
  H1Q58_13155: serine hydroxymethyltransferase [K00600; EC 2.1.2.1]
  H1Q58_08960: thymidylate synthase [K00560; EC 2.1.1.45]
  metH (H1Q58_03060): methionine synthase [K00548; EC 2.1.1.13]
